abscisic acid degradation by glucosylation

Organism: Medicago truncatula
Source: MtruncatulaCyc table of 20230103 (computationally predicted pathway/genome database)

Identifier: PWY-5272
Synonyms: abscisic acid inactivation; abscisic acid degradation II; ABA conjugation pathway; abscisic acid conjugation pathway
Pathway class: Abscisic Acid Degradation; Metabolite Interconversion
Linked pathways: 2-cis-abscisate -> abscisic acid biosynthesis
Expected taxonomic range: Embryophyta
Evidence in the reference record: author statement, experimental
References: PMID 15862093, 12114582

Summary (from the reference record of this pathway):
General Information: The plant hormone abscisic acid (ABA) is involved in the regulation of several crucial physiological and developmental processes in plants, as well as in the adaptative responses to environmental stresses. The regulation of these processes hinges on the size of the bioactive ABA pool. This pool is thought to be maintained through a finely tuned equilibrium between ABA biosynthesis and catabolism. Among the ABA catabolic pathways, the 8'-hydroxylation pathway leading to the formation of phaseic acid (PA) appears to be the major regulation point. Another important ABA catabolic route operates through the conjugation of ABA (or its hydroxylated derivatives such as PA) with glucose. One of the most widespread conjugates is β-D-glucopyranosyl abscisate (ABA-GE) [PMID 16662451]. ABA conjugates are thought to be physiologically inactive and to accumulate in vacuoles as the plant matures [PMID 16664479]. Recently, however, ABA-GE was postulated to be involved in the long-distance transport of ABA through the vascular system [PMID 11741037]. About this pathway: The glucosylation of ABA to form ABA-GE has been shown to be catalyzed by a number of glucosyltransferases from Adzuki bean and Arabidopsis thaliana [PMID 12114582]. These enzymes require UDP-glucose as substrate for the reaction. They tend to be able to use a variety of substrates such as indole-3-acetate or trans-cinnamate. The existence of a β-glucosidase able to catalyze the release of ABA from ABA-GE has been reported in crude extracts of barley leaves, more specifically in the intercellular washing fluid [PMID 10948220].

Steps:
1. UDP-α-D-glucose + 2-cis-abscisate => β-D-glucopyranosyl abscisate + UDP (EC 2.4.1.263; RXN-8155)
   enzyme: abscisic acid glucosyltransferase, encoded by MtrunA17_Chr4g0044521, MtrunA17_Chr4g0053321, MtrunA17_Chr4g0053501, MtrunA17_Chr5g0401721
   follows step 2
2. β-D-glucopyranosyl abscisate + H2O => 2-cis-abscisate + D-glucopyranose + H+ (EC 3.2.1.175; RXN-11469)
   no enzyme is linked to this step in the database

Genes (4): MtrunA17_Chr4g0044521, MtrunA17_Chr4g0053321, MtrunA17_Chr4g0053501, MtrunA17_Chr5g0401721
